IMP biosynthesis via de novo pathway in Enterococcus quebecensis

Class: Purine metabolism. Proteins placed by automatic annotation (unreviewed entries).

Sub-pathway: IMP from 5-formamido-1-(5-phospho-D-ribosyl)imidazole-4-carboxamide
Step 1 of 1: IMP cyclohydrolase (EC 3.5.4.10); phosphoribosylaminoimidazolecarboxamide formyltransferase (EC 2.1.2.3). Genes: purH (BCR23_00500, A0A1E5H2S1)
  IMP + H2O = 5-formamido-1-(5-phospho-D-ribosyl)imidazole-4-carboxamide [RHEA:18445]
  (6R)-10-formyltetrahydrofolate + 5-amino-1-(5-phospho-beta-D-ribosyl)imidazole-4-carboxamide = 5-formamido-1-(5-phospho-D-ribosyl)imidazole-4-carboxamide + (6S)-5,6,7,8-tetrahydrofolate [RHEA:22192]

Sub-pathway: N(1)-(5-phospho-D-ribosyl)glycinamide from 5-phospho-alpha-D-ribose 1-diphosphate
Step 1 of 2: amidophosphoribosyltransferase (EC 2.4.2.14). Genes: purF (BCR23_00515, A0A1E5H2N8)
  5-phospho-beta-D-ribosylamine + L-glutamate + diphosphate = 5-phospho-alpha-D-ribose 1-diphosphate + L-glutamine + H2O [RHEA:14905]
Step 2 of 2: phosphoribosylamine--glycine ligase (EC 6.3.4.13). Genes: purD (BCR23_00495, A0A1E5H314)
  5-phospho-beta-D-ribosylamine + glycine + ATP = N(1)-(5-phospho-beta-D-ribosyl)glycinamide + ADP + phosphate + H(+) [RHEA:17453]

Sub-pathway: N(2)-formyl-N(1)-(5-phospho-D-ribosyl)glycinamide from N(1)-(5-phospho-D-ribosyl)glycinamide (10-formyl THF route)
Step 1 of 1: phosphoribosylglycinamide formyltransferase 1 (EC 2.1.2.2). Genes: purN (BCR23_00505, A0A1E5H2I4)
  N(1)-(5-phospho-beta-D-ribosyl)glycinamide + (6R)-10-formyltetrahydrofolate = N(2)-formyl-N(1)-(5-phospho-beta-D-ribosyl)glycinamide + (6S)-5,6,7,8-tetrahydrofolate + H(+) [RHEA:15053]

Sub-pathway: 5-amino-1-(5-phospho-D-ribosyl)imidazole from N(2)-formyl-N(1)-(5-phospho-D-ribosyl)glycinamide
Step 1 of 2: phosphoribosylformylglycinamidine synthase (EC 6.3.5.3). Genes: purS (BCR23_00530, A0A1E5H2V7), purL (BCR23_00520, A0A1E5H3I8)
  N(2)-formyl-N(1)-(5-phospho-beta-D-ribosyl)glycinamide + L-glutamine + ATP + H2O = 2-formamido-N(1)-(5-O-phospho-beta-D-ribosyl)acetamidine + L-glutamate + ADP + phosphate + H(+) [RHEA:17129]
Step 1 of 2: phosphoribosylformylglycinamidine synthase (EC 6.3.5.3); glutaminase (EC 3.5.1.2). Genes: purQ (BCR23_00525, A0A1E5H2R4)
  N(2)-formyl-N(1)-(5-phospho-beta-D-ribosyl)glycinamide + L-glutamine + ATP + H2O = 2-formamido-N(1)-(5-O-phospho-beta-D-ribosyl)acetamidine + L-glutamate + ADP + phosphate + H(+) [RHEA:17129]
  L-glutamine + H2O = L-glutamate + NH4(+) [RHEA:15889]
Step 2 of 2: phosphoribosylformylglycinamidine cyclo-ligase (EC 6.3.3.1). Genes: purM (BCR23_00510, A0A1E5H2E9)
  2-formamido-N(1)-(5-O-phospho-beta-D-ribosyl)acetamidine + ATP = 5-amino-1-(5-phospho-beta-D-ribosyl)imidazole + ADP + phosphate + H(+) [RHEA:23032]

Sub-pathway: 5-amino-1-(5-phospho-D-ribosyl)imidazole-4-carboxylate from 5-amino-1-(5-phospho-D-ribosyl)imidazole (N5-CAIR route)
Step 1 of 2: 5-(carboxyamino)imidazole ribonucleotide synthase (EC 6.3.4.18). Genes: purK (BCR23_00550, A0A1E5H2T2)
  5-amino-1-(5-phospho-beta-D-ribosyl)imidazole + hydrogencarbonate + ATP = 5-carboxyamino-1-(5-phospho-D-ribosyl)imidazole + ADP + phosphate + 2 H(+) [RHEA:19317]
Step 2 of 2: 5-(carboxyamino)imidazole ribonucleotide mutase (EC 5.4.99.18). Genes: purE (BCR23_00555, A0A1E5H479)
  5-carboxyamino-1-(5-phospho-D-ribosyl)imidazole + H(+) = 5-amino-1-(5-phospho-D-ribosyl)imidazole-4-carboxylate [RHEA:13193]

Sub-pathway: 5-amino-1-(5-phospho-D-ribosyl)imidazole-4-carboxamide from 5-amino-1-(5-phospho-D-ribosyl)imidazole-4-carboxylate
Step 1 of 2: phosphoribosylaminoimidazolesuccinocarboxamide synthase (EC 6.3.2.6). Genes: purC (BCR23_00535, A0A1E5H2T9)
  5-amino-1-(5-phospho-D-ribosyl)imidazole-4-carboxylate + L-aspartate + ATP = (2S)-2-[5-amino-1-(5-phospho-beta-D-ribosyl)imidazole-4-carboxamido]succinate + ADP + phosphate + 2 H(+) [RHEA:22628]
Step 2 of 2: adenylosuccinate lyase (EC 4.3.2.2). Genes: BCR23_00545 (A0A1E5H326)
  (2S)-2-[5-amino-1-(5-phospho-beta-D-ribosyl)imidazole-4-carboxamido]succinate = 5-amino-1-(5-phospho-beta-D-ribosyl)imidazole-4-carboxamide + fumarate [RHEA:23920]
  N(6)-(1,2-dicarboxyethyl)-AMP = fumarate + AMP [RHEA:16853]
